A KEGG organism pathway
Organism: Achromobacter deleyi (Prokaryotes > Bacteria > Betaproteobacteria > Achromobacter)
The steps and any description are KEGG's general ones. This genome's genes are matched to them by orthology.

[Reactions]
  Trinitrotoluene => 4-Hydroxylamino-2,6-dinitrotoluene. Trinitrotoluene + 2 NADPH + 2 H+ <=> 4-Hydroxylamino-2,6-dinitrotoluene + 2 NADP+ + H2O (R08014, EC 1.-.-.-). Catalysed by N-ethylmaleimide reductase: HLG70_20485.
  Trinitrotoluene => 4-Hydroxylamino-2,6-dinitrotoluene. Trinitrotoluene + 2 NADH + 2 H+ <=> 4-Hydroxylamino-2,6-dinitrotoluene + 2 NAD+ + H2O (R08017, EC 1.-.-.-). Catalysed by N-ethylmaleimide reductase: HLG70_20485.
  Trinitrotoluene => 2-Hydroxylamino-4,6-dinitrotoluene. Trinitrotoluene + 2 NADH + 2 H+ <=> 2-Hydroxylamino-4,6-dinitrotoluene + 2 NAD+ + H2O (R08042, EC 1.-.-.-). Catalysed by N-ethylmaleimide reductase: HLG70_20485.
  2,4-Dinitrotoluene => 4-Methyl-5-nitrocatechol. 2,4-Dinitrotoluene + NADH + Oxygen + H+ <=> 4-Methyl-5-nitrocatechol + NAD+ + Nitrite (R09233, EC 1.14.12.24). Catalysed by naphthalene 1,2-dioxygenase ferredoxin component: HLG70_17195.

Name of this pathway: Nitrotoluene degradation - Achromobacter deleyi
KEGG pathway ady00633
Class: Metabolism > Xenobiotics biodegradation and metabolism
